Organism: Actinosynnema mirum DSM 43827. Proteins placed by automatic annotation (unreviewed entries).

Member: dTDP-4-dehydrorhamnose 3,5-epimerase (EC 5.1.3.13). Genes: Amir_1732 (C6WCR3)
  dTDP-4-dehydro-6-deoxy-alpha-D-glucose = dTDP-4-dehydro-beta-L-rhamnose [RHEA:16969]
Other members. Genes: Amir_6346 (C6WJ72)

Pathway: dTDP-L-rhamnose biosynthesis (carbohydrate biosynthesis) in Actinosynnema mirum DSM 43827.
